Organism: Cucumis sativus
Source: MapMan bin assignment (MapMan store resource 536)

Genes assigned to this bin (1):
- csav3_4g008890

MapMan bin: Protein homeostasis > ubiquitin-proteasome system > ubiquitin-fold protein deconjugation > ubiquitin deconjugation > UBP deubiquitinase activities > deubiquitinase (UBP3-4)
Identifier: 19.2.3.1.1.2
Parent bin: Protein homeostasis > ubiquitin-proteasome system > ubiquitin-fold protein deconjugation > ubiquitin deconjugation > UBP deubiquitinase activities
